MapMan bin: Photosynthesis > photophosphorylation > photosystem II > photosynthetic acclimation > regulatory acetylation
Species: Solanum lycopersicum
Database: MapMan bin assignment (PLAZA 5.0)
Identifier: 1.1.1.5.2
Parent bin: Photosynthesis > photophosphorylation > photosystem II > photosynthetic acclimation
Child terms with annotated genes: Photosynthesis > photophosphorylation > photosystem II > photosynthetic acclimation > regulatory acetylation > lysine acetyltransferase (NSI) (1)

Photosynthesis > photophosphorylation > photosystem II > photosynthetic acclimation > regulatory acetylation > lysine acetyltransferase (NSI) (1):
Solyc10g074910.2
